Pentose and glucuronate interconversions in Sphingomonas hominis
Subsystem of 2741495.3 (emmamglass/ProbioticsAndWomensHealth), a genome-scale metabolic model of Sphingomonas hominis. It holds 18 reactions and 21 genes.
The model file names no subsystems; reactions are grouped by the subsystem or pathway that their identifiers have in BiGG, VMH, KEGG or MetaCyc, so a group may be only a fragment of its pathway.
Identifiers like mas:Mahau_0648 are KEGG genes, often of other species, which seem to stand in for this genome's matching genes.

1. D-xylose:NADP+ 1-oxidoreductase (rxn15188_c), EC 1.1.1.179
   beta-D-Xylose + NADP ⇌ D-Xylonolactone + NADPH + H+  (cytosol)
   Genes: mas:Mahau_0648

2. D-xylose:NAD+ 1-oxidoreductase (rxn15186_c), EC 1.1.1.121
   NAD + beta-D-Xylose ⇌ NADH + H+ + D-Xylonolactone  (cytosol)
   Genes: mas:Mahau_0648 or sphf:DM480_01720

3. D-Xylonolactone lactonohydrolase (rxn01751_c), EC 3.1.1.68
   H2O + D-Xylonolactone ⇌ D-Xylonate + H+  (cytosol)
   Genes: sphm:G432_12865

4. D-Xylonate hydro-lyase (rxn01753_c), EC 4.2.1.82
   D-Xylonate → 2-Dehydro-3-deoxy-D-xylonate + H2O  (cytosol)
   Genes: stax:MC45_12715

5. 2-dehydro-3-deoxy-D-arabinonate hydro-lyase (2,5-dioxopentanoate-forming) (rxn16048_c), EC 4.2.1.141
   2-Dehydro-3-deoxy-D-xylonate → H2O + 2,5-Dioxopentanoate  (cytosol)
   Genes: huw:FPZ11_10065

6. 2,5-dioxopentanoate:NADP+ 5-oxidoreductase (rxn00196_c), EC 1.2.1.26, 1.2.1.3
   2,5-Dioxopentanoate + H2O + NADP ⇌ NADPH + 2-Oxoglutarate + 2 H+  (cytosol)
   Genes: bxe:Bxe_A0172 or sphu:SPPYR_0552 or saln:SALB1_2580 or sphf:DM480_12270

7. 2-Dehydro-3-Deoxy-D-Pentonate Glycolaldehyde-Lyase (Pyruvate-Forming) (rxn01306_c), EC 4.1.2.28
   2-Dehydro-3-deoxy-D-xylonate ⇌ Pyruvate + Glycolaldehyde  (cytosol)

8. 2,3-cis-polyol(DPN) dehydrogenase (C3-5) (rxn37675_c), EC 1.1.1.9
   Xylitol + NAD ⇌ D-Lyxulose + NADH + H+  (cytosol)
   Genes: ppsc:EHS13_10115

9. Xylulokinase (rxn32122_c), EC 2.7.1.17
   ATP + D-Lyxulose ⇌ ADP + H+ + D-Xylulose5-phosphate  (cytosol)
   Genes: stax:MC45_12725

10. D-xylose aldose-ketose-isomerase (rxn38835_c), EC 5.3.1.5
   alpha-D-Xylose ⇌ D-Lyxulose  (cytosol)
   Genes: stax:MC45_12730

11. beta-D-glucuronoside glucuronosohydrolase (rxn15210_c), EC 3.2.1.31
   Glucuronide + H2O ⇌ Alcohol + beta-D-Glucuronic acid  (cytosol)
   Genes: splk:AV944_08990

12. D-glucuronate aldose-ketose-isomerase (rxn15213_c), EC 5.3.1.12
   beta-D-Glucuronic acid ⇌ D-Fructuronate  (cytosol)
   Genes: sphf:DM480_01820

13. D-Mannonate:NAD+ 5-oxidoreductase (rxn01775_c), EC 1.1.1.57
   D-Mannonate + NAD ⇌ NADH + H+ + D-Fructuronate  (cytosol)
   Genes: sphr:BSY17_3865

14. D-mannonate hydro-lyase (rxn03885_c), EC 4.2.1.8
   D-Mannonate → H2O + 2-keto-3-deoxygluconate  (cytosol)
   Genes: sphs:ETR14_07680 or csz:CSSP291_08550

15. 2-Dehydro-3-deoxy-D-gluconate:NAD+ 5-oxidoreductase (rxn01124_c), EC 1.1.1.125, 1.1.1.127
   NAD + 2-keto-3-deoxygluconate ⇌ 2,5-Diketo-3-deoxy-D-gluconate + NADH + H+  (cytosol)
   Genes: snj:A7E77_03750 or phr:C6569_13860

16. Ribulose Phosphate 3 Epimerase (rxn33862_c), EC 5.-.-.-, 5.1.3.1, 5.1.3.22
   L-ribulose-5-phosphate ⇌ L-Xylulose 5-phosphate  (cytosol)
   Genes: sci:B446_23825

17. GALU (rxn38117_c), EC 2.7.7.9
   UTP + Glucose-1-phosphate ⇌ PPi + UDP-glucose  (cytosol)
   Genes: stax:MC45_17750

18. D-Galacturonate aldose-ketose-isomerase (rxn15293_c), EC 5.3.1.12
   galacturonate ⇌ D-Tagaturonate  (cytosol)
   Genes: sphf:DM480_01820